Target: Clec7a
Organism: Rattus norvegicus (translated from human by orthology)
Identifier: A0A0G2JW33

Regulation collected from pathway and interaction resources:
Signalling regulators without a cited paper, each activates Clec7a: A0A8I6APA0 [KEGG]; Src [KEGG, Li2012, Reactome]
Signalling regulators without a cited paper, each inhibits Clec7a: Cblb [KEGG]
Binding partners, no direction known: Bnip3l [HuRI, InnateDB, IntAct; PMID 25416956, 21516116]; Tmem79 [HuRI, IntAct; PMID 25416956, 31515488]